FMN biosynthesis in Thermocladium modestius

Class: Cofactor biosynthesis. Proteins placed by automatic annotation (unreviewed entries).

Sub-pathway: FMN from riboflavin (CTP route)
Step 1 of 1: CTP-dependent riboflavin kinase (EC 2.7.1.161). Genes: ribK (GCM10007981_06850, A0A830GVP1)
  riboflavin + CTP = CDP + FMN + H(+) [RHEA:25021]
